Histidine metabolism in Raoultella ornithinolytica ornithinolytica strain S12
Subsystem of AGORA2 Raoultella ornithinolytica ornithinolytica strain S12, a genome-scale metabolic model of Raoultella ornithinolytica ornithinolytica strain S12, version 2.01. It holds 15 reactions and 17 genes.

1. ATP phosphoribosyltransferase (ATPPRT), EC 2.4.2.17
   ATP + 5-Phospho-alpha-D-ribose 1-diphosphate → Diphosphate + 1-(5-Phosphoribosyl)-ATP  (cytosol)
   Genes: TE10_RS19135

2. phosphoribosyl-ATP pyrophosphatase (PRATPP), EC 3.6.1.31
   H2O + 1-(5-Phosphoribosyl)-ATP → H+ + Diphosphate + 1-(5-Phosphoribosyl)-AMP  (cytosol)
   Genes: TE10_RS19170 and TE10_RS19170

3. phosphoribosyl-AMP cyclohydrolase (PRAMPC), EC 3.5.4.19
   H2O + 1-(5-Phosphoribosyl)-AMP → 1-(5-Phosphoribosyl)-5-[(5-phosphoribosylamino)methylideneamino]imidazole-4-carboxamide  (cytosol)
   Genes: TE10_RS19170 and TE10_RS19170

4. 1-(5-phosphoribosyl)-5-[(5-phosphoribosylamino)methylideneamino)imidazole-4-carboxamide isomerase (PRMICI), EC 5.3.1.16
   1-(5-Phosphoribosyl)-5-[(5-phosphoribosylamino)methylideneamino]imidazole-4-carboxamide ⇌ 5-[(5-phospho-1-deoxyribulos-1-ylamino)methylideneamino]-1-(5-phosphoribosyl)imidazole-4-carboxamide  (cytosol)
   Genes: TE10_RS19160

5. Imidazole-glycerol-3-phosphate synthase (IG3PS), EC 2.4.2.-
   L-glutamine + 5-[(5-phospho-1-deoxyribulos-1-ylamino)methylideneamino]-1-(5-phosphoribosyl)imidazole-4-carboxamide → 5-Amino-1-(5-Phospho-D-ribosyl)imidazole-4-carboxamide + D-erythro-1-(Imidazol-4-yl)glycerol 3-phosphate + L-glutamate + H+  (cytosol)
   Genes: TE10_RS19165 and TE10_RS19155

6. imidazoleglycerol-phosphate dehydratase (IGPDH), EC 4.2.1.19
   D-erythro-1-(Imidazol-4-yl)glycerol 3-phosphate → H2O + 3-(Imidazol-4-yl)-2-oxopropyl phosphate  (cytosol)
   Genes: TE10_RS19150

7. Histidinol-phosphate aminotransferase (EC 2.6.1.9) (HSTPTr)
   2-Oxoglutarate + L-Histidinol phosphate ⇌ L-glutamate + 3-(Imidazol-4-yl)-2-oxopropyl phosphate  (cytosol)
   Genes: unknown gene and TE10_RS19145

8. histidinol-phosphatase (HISTP), EC 3.1.3.15
   H2O + L-Histidinol phosphate → L-Histidinol + phosphate  (cytosol)
   Genes: TE10_RS19150

9. L-histidinol:NAD+ oxidoreductase (HISTDOX)
   L-Histidinol + NAD+ ⇌ H+ + L-Histidinal + NADH  (cytosol)
   Genes: TE10_RS19140

10. L-histidinal:NAD+ oxidoreductase (HISTLOX)
   H2O + L-Histidinal + NAD+ → 2 H+ + L-histidine + NADH  (cytosol)
   Genes: TE10_RS19140

11. Histidase (HISD), EC 4.3.1.3
   L-histidine → Ammonium + Urocanate  (cytosol)
   Genes: TE10_RS12630 or TE10_RS09705

12. Urocanase (URCN), EC 4.2.1.49
   H2O + Urocanate → 4-Imidazolone-5-propanoate  (cytosol)
   Genes: TE10_RS09700

13. Imidazolonepropionase (IZPN), EC 3.5.2.7
   4-Imidazolone-5-propanoate + H2O → N-Formimidoyl-L-glutamate + H+  (cytosol)
   Genes: TE10_RS09685

14. formimidoylglutamase (FGLU), EC 3.5.3.8
   N-Formimidoyl-L-glutamate + H2O + H+ → Formamide + L-glutamate  (cytosol)
   Genes: TE10_RS09690

15. Imidazole Acetaldeyde Dehydrogenase (IMACTD), EC 1.2.1.3
   H2O + imidazole-4-acetaldehyde + NAD+ → 2 H+ + imidazol-4-ylacetate + NADH  (cytosol)
   Genes: TE10_RS23705 or TE10_RS21820 or TE10_RS24070 or TE10_RS20355